5-phospho-alpha-D-ribose 1-diphosphate biosynthesis in Variibacter gotjawalensis

Class: Metabolic intermediate biosynthesis. Proteins placed by automatic annotation (unreviewed entries).

Sub-pathway: 5-phospho-alpha-D-ribose 1-diphosphate from D-ribose 5-phosphate (route I)
Step 1 of 1: ribose-phosphate diphosphokinase (EC 2.7.6.1). Genes: prs (GJW-30_1_01760, A0A0S3PTI8)
  D-ribose 5-phosphate + ATP = 5-phospho-alpha-D-ribose 1-diphosphate + AMP + H(+) [RHEA:15609]

Sub-pathway: 5-phospho-alpha-D-ribose 1-diphosphate from D-ribose 5-phosphate (route II)
Step 3 of 3: ribose 1,5-bisphosphate phosphokinase (EC 2.7.4.23). Genes: phnN (GJW-30_1_01649, A0A0S3PTH5)
  alpha-D-ribose 1,5-bisphosphate + ATP = 5-phospho-alpha-D-ribose 1-diphosphate + ADP [RHEA:20109]
